A KEGG organism pathway
Organism: Neophocaena asiaeorientalis asiaeorientalis (Yangtze finless porpoise) (Eukaryotes > Animals > Mammals > Artiodactyla)
Projected from a reference pathway through KEGG orthologs, so not all of it need apply to this organism.

## Reaction sequence 1 (genes listed for only part of it)
1. L-Methionine => S-Adenosyl-L-methionine. Orthophosphate + Diphosphate + S-Adenosyl-L-methionine <=> ATP + L-Methionine + H2O (R00177, EC 2.5.1.6). Catalysed by S-adenosylmethionine synthetase: MAT1A (112396472), MAT2B (112405079), MAT2A (112398985).
2. S-Adenosyl-L-methionine => S-Adenosylmethioninamine. S-Adenosyl-L-methionine + H+ <=> S-Adenosylmethioninamine + CO2 (R00178, EC 4.1.1.50). Catalysed by S-adenosylmethionine decarboxylase: 112395931, AMD1 (112396958).
3. S-Adenosylmethioninamine => 5'-Methylthioadenosine. S-Adenosylmethioninamine + Putrescine <=> 5'-Methylthioadenosine + Spermidine (R01920, EC 2.5.1.16). Catalysed by spermidine synthase: SRM (112402834), 112403219.
4. 5'-Methylthioadenosine => 5-Methylthio-D-ribose. Reaction R01401. No gene is listed for this step.
5. 5-Methylthio-D-ribose => S-Methyl-5-thio-D-ribose 1-phosphate. Reaction R04143. No gene is listed for this step.
Alternative to steps 4-5: 5'-Methylthioadenosine => S-Methyl-5-thio-D-ribose 1-phosphate. 5'-Methylthioadenosine + Orthophosphate <=> Adenine + S-Methyl-5-thio-D-ribose 1-phosphate (R01402, EC 2.4.2.28). Catalysed by 5'-methylthioadenosine phosphorylase: MTAP (112395035); purine-nucleoside/S-methyl-5'-thioadenosine phosphorylase / adenosine deaminase: LACC1 (112406625).
6. S-Methyl-5-thio-D-ribose 1-phosphate <=> S-Methyl-5-thio-D-ribulose 1-phosphate (R04420, EC 5.3.1.23). Catalysed by methylthioribose-1-phosphate isomerase: MRI1 (112414876).
7. S-Methyl-5-thio-D-ribulose 1-phosphate => 2,3-Diketo-5-methylthiopentyl-1-phosphate. S-Methyl-5-thio-D-ribulose 1-phosphate <=> 2,3-Diketo-5-methylthiopentyl-1-phosphate + H2O (R07392, EC 4.2.1.109). Catalysed by methylthioribulose-1-phosphate dehydratase: APIP (112404574).
8. 2,3-Diketo-5-methylthiopentyl-1-phosphate => 2-Hydroxy-3-keto-5-methylthiopentenyl-1-phosphate. Reaction R07393. No gene is listed for this step.
9. 2-Hydroxy-3-keto-5-methylthiopentenyl-1-phosphate => 1,2-Dihydroxy-5-(methylthio)pent-1-en-3-one. Reaction R07394. No gene is listed for this step.
Alternative to steps 8-9: 2,3-Diketo-5-methylthiopentyl-1-phosphate => 1,2-Dihydroxy-5-(methylthio)pent-1-en-3-one. 2,3-Diketo-5-methylthiopentyl-1-phosphate + H2O <=> 1,2-Dihydroxy-5-(methylthio)pent-1-en-3-one + Orthophosphate (R07395, EC 3.1.3.77). Catalysed by enolase-phosphatase E1: 112413390, ENOPH1 (112409011).
10. 1,2-Dihydroxy-5-(methylthio)pent-1-en-3-one => 4-Methylthio-2-oxobutanoic acid. 1,2-Dihydroxy-5-(methylthio)pent-1-en-3-one + Oxygen <=> 4-Methylthio-2-oxobutanoic acid + Formate (R07364, EC 1.13.11.54). Catalysed by 1,2-dihydroxy-3-keto-5-methylthiopentene dioxygenase: ADI1 (112407592).
11. 4-Methylthio-2-oxobutanoic acid => L-Methionine. 4-Methylthio-2-oxobutanoic acid + L-Glutamate <=> L-Methionine + 2-Oxoglutarate (R07396, EC 2.6.1.5). Catalysed by tyrosine aminotransferase: TAT (112393483).

## Reaction sequence 2
1. L-Methionine => S-Adenosyl-L-methionine. Reaction R00177 (MAT1A, MAT2B, MAT2A), as in step 1 of reaction sequence 1.
2. S-Adenosyl-L-methionine => S-Adenosyl-L-homocysteine. S-Adenosyl-L-methionine + DNA cytosine <=> S-Adenosyl-L-homocysteine + 5-Methylcytosine in DNA (R04858, EC 2.1.1.37). Catalysed by DNA (cytosine-5)-methyltransferase 1: DNMT1 (112400186); DNA (cytosine-5)-methyltransferase 3: DNMT3A (112412738); DNA (cytosine-5)-methyltransferase 3B: DNMT3B (112398423).
3. S-Adenosyl-L-homocysteine => L-Homocysteine. S-Adenosyl-L-homocysteine + H2O <=> Adenosine + L-Homocysteine (R00192, EC 3.13.2.1). Catalysed by adenosylhomocysteinase: AHCYL1 (112397837), AHCYL2 (112411578), AHCY (112398469).
4. L-Serine + L-Homocysteine => L-Cystathionine. L-Serine + L-Homocysteine <=> L-Cystathionine + H2O (R01290, EC 4.2.1.22). Catalysed by cystathionine beta-synthase: CBS (112408692).

## Further reactions
L-Cystathionine => L-Homocysteine. L-Cystathionine + H2O <=> L-Homocysteine + Ammonia + Pyruvate (R01286, EC 4.4.1.13). Catalysed by kynurenine---oxoglutarate transaminase / cysteine-S-conjugate beta-lyase / glutamine---phenylpyruvate transaminase: KYAT1 (112411477), KYAT3 (112398859).
L-Homocysteine => L-Methionine. 5-Methyltetrahydrofolate + L-Homocysteine <=> Tetrahydrofolate + L-Methionine (R00946, EC 2.1.1.13). Catalysed by 5-methyltetrahydrofolate--homocysteine methyltransferase: MTR (112410743).
L-Cystathionine <=> L-Cysteine. L-Cystathionine + H2O <=> L-Cysteine + Ammonia + 2-Oxobutanoate (R01001, EC 4.4.1.1). Catalysed by cystathionine gamma-lyase: CTH (112392756).
4-Methylthio-2-oxobutanoic acid => L-Methionine. L-Methionine + H2O + Oxygen <=> 4-Methylthio-2-oxobutanoic acid + Ammonia + Hydrogen peroxide (R00648, EC 1.4.3.2). Catalysed by L-amino-acid oxidase: 112399533, IL4I1 (112415583).
S-Adenosyl-L-methionine => S-Adenosyl-L-homocysteine. S-Adenosyl-L-methionine + Glycine <=> S-Adenosyl-L-homocysteine + Sarcosine (R00367, EC 2.1.1.20). Catalysed by glycine N-methyltransferase: GNMT (112414009).
S-Adenosylmethioninamine => 5'-Methylthioadenosine. S-Adenosylmethioninamine + Spermidine <=> 5'-Methylthioadenosine + Spermine (R02869, EC 2.5.1.22). Catalysed by spermine synthase: SMS (112395978).
1,2-Dihydroxy-5-(methylthio)pent-1-en-3-one => 3-(Methylthio)propanoate. 1,2-Dihydroxy-5-(methylthio)pent-1-en-3-one + Oxygen <=> 3-(Methylthio)propanoate + Formate + CO (R07363, EC 1.13.11.53). Catalysed by 1,2-dihydroxy-3-keto-5-methylthiopentene dioxygenase: ADI1.
L-Homocysteine => L-Methionine. Betaine + L-Homocysteine <=> N,N-Dimethylglycine + L-Methionine (R02821, EC 2.1.1.5). Catalysed by betaine-homocysteine S-methyltransferase: BHMT (112406757).
L-Homocysteine => L-Methionine. S-Methyl-L-methionine + L-Homocysteine <=> 2 L-Methionine (R11063, EC 2.1.1.10). Catalysed by homocysteine S-methyltransferase: BHMT2 (112406750).
2-Oxobutanoate <=> (S)-2-Aminobutanoate. (S)-2-Aminobutanoate + 2-Oxoglutarate <=> 2-Oxobutanoate + L-Glutamate (R10991, EC 2.6.1.42). Catalysed by branched-chain amino acid aminotransferase: BCAT2 (112415255), BCAT1 (112391780).
(S)-2-Aminobutanoate => gamma-L-Glutamyl-L-2-aminobutyrate. ATP + L-Glutamate + (S)-2-Aminobutanoate <=> ADP + Orthophosphate + gamma-L-Glutamyl-L-2-aminobutyrate (R10993, EC 6.3.2.2). Catalysed by glutamate---cysteine ligase catalytic subunit: GCLC (112413989); glutamate---cysteine ligase regulatory subunit: GCLM (112403645).
gamma-L-Glutamyl-L-2-aminobutyrate => Ophthalmate. ATP + gamma-L-Glutamyl-L-2-aminobutyrate + Glycine <=> ADP + Orthophosphate + Ophthalmate (R10994, EC 6.3.2.3). Catalysed by glutathione synthase: GSS (112398398).
2-Oxobutanoate <=> (S)-2-Aminobutanoate. L-Alanine + 2-Oxobutanoate <=> Pyruvate + (S)-2-Aminobutanoate (R10992, EC 2.6.1.44). Catalysed by alanine-glyoxylate transaminase / (R)-3-amino-2-methylpropionate-pyruvate transaminase: AGXT2 (112406009).
L-Cysteine <=> Pyruvate. L-Cysteine + H2O <=> Hydrogen sulfide + Pyruvate + Ammonia (R00782, EC 4.4.1.1, 4.4.1.13). Catalysed by kynurenine---oxoglutarate transaminase / cysteine-S-conjugate beta-lyase / glutamine---phenylpyruvate transaminase: KYAT1, KYAT3; cystathionine gamma-lyase: CTH.
L-Cysteine => 3-Sulfino-L-alanine. L-Cysteine + Oxygen <=> 3-Sulfino-L-alanine (R00893, EC 1.13.11.20). Catalysed by cysteine dioxygenase: CDO1 (112398702).
3-Sulfino-L-alanine => 3-Sulfinylpyruvate. 3-Sulfino-L-alanine + 2-Oxoglutarate <=> 3-Sulfinylpyruvate + L-Glutamate (R02619, EC 2.6.1.1). Catalysed by aspartate aminotransferase, cytoplasmic: GOT1L1 (112413238), GOT1 (112392995); aspartate aminotransferase, mitochondrial: GOT2 (112403206).
Mercaptopyruvate => 3-Mercaptolactate. 3-Mercaptolactate + NAD+ <=> Mercaptopyruvate + NADH + H+ (R03104, EC 1.1.1.27). Catalysed by L-lactate dehydrogenase: LDHAL6B (112410744), 112412913, 112401637, LDHB (112391777).
Mercaptopyruvate => Pyruvate. Mercaptopyruvate + Thioredoxin <=> Hydrogen sulfide + Pyruvate + Thioredoxin disulfide (R03105, EC 2.8.1.2). Catalysed by thiosulfate/3-mercaptopyruvate sulfurtransferase: TST (112410781), MPST (112410782).
L-Cysteine <=> Mercaptopyruvate. L-Cysteine + 2-Oxoglutarate <=> Mercaptopyruvate + Glutamate (R00896, EC 2.6.1.1). Catalysed by aspartate aminotransferase, cytoplasmic: GOT1L1, GOT1; aspartate aminotransferase, mitochondrial: GOT2.
L-Cysteate <=> 3-Sulfopyruvate. L-Cysteate + 2-Oxoglutarate <=> 3-Sulfopyruvate + L-Glutamate (R02433, EC 2.6.1.1). Catalysed by aspartate aminotransferase, cytoplasmic: GOT1L1, GOT1; aspartate aminotransferase, mitochondrial: GOT2.
L-Cystine => Thiocysteine. L-Cystine + H2O <=> Pyruvate + Ammonia + Thiocysteine (R02408, EC 4.4.1.1, 4.4.1.13). Catalysed by kynurenine---oxoglutarate transaminase / cysteine-S-conjugate beta-lyase / glutamine---phenylpyruvate transaminase: KYAT1, KYAT3; cystathionine gamma-lyase: CTH.
L-Serine => Dehydroalanine. L-Serine <=> Dehydroalanine + H2O (R00590, EC 4.3.1.17). Catalysed by L-serine/L-threonine ammonia-lyase: SDSL (112397249), SDS (112397327).
O-Phospho-L-serine <=> 3-Phosphonooxypyruvate. O-Phospho-L-serine + 2-Oxoglutarate <=> 3-Phosphonooxypyruvate + L-Glutamate (R04173, EC 2.6.1.52). Catalysed by phosphoserine aminotransferase: 112395668.
3-Phosphonooxypyruvate <=> 3-Phospho-D-glycerate. 3-Phospho-D-glycerate + NAD+ <=> 3-Phosphonooxypyruvate + NADH + H+ (R01513, EC 1.1.1.95). Catalysed by D-3-phosphoglycerate dehydrogenase / 2-oxoglutarate reductase: PHGDH (112413023).
(2R)-3-Sulfolactate <=> 3-Sulfopyruvate. (2R)-3-Sulfolactate + NAD+ <=> 3-Sulfopyruvate + NADH + H+ (R07136, EC 1.1.1.37). Catalysed by malate dehydrogenase: MDH1 (112404853); malate dehydrogenase: MDH2 (112399991).

## Compounds on the reference map, across all species
S-Adenosyl-L-methionine; S-Adenosyl-L-homocysteine; Pyruvate; L-Alanine; L-Aspartate; Glutathione; Sulfate; L-Serine; L-Methionine; Sulfite; L-Cysteine; 2-Oxobutanoate; L-Homocysteine; 5'-Methylthioadenosine; 3-Phospho-D-glycerate; L-Homoserine; Hydrogen sulfide; Methanethiol; L-Aspartate 4-semialdehyde; L-Cystine; L-Cysteate; 3-Sulfino-L-alanine; D-Cysteine; Mercaptopyruvate; O-Acetyl-L-serine; O-Phospho-L-serine; O-Acetyl-L-homoserine; O-Succinyl-L-homoserine; S-Adenosylmethioninamine; 4-Methylthio-2-oxobutanoic acid; 1-Aminocyclopropane-1-carboxylate; L-Homocystine; Thiocysteine; Dehydroalanine; L-Cystathionine; (S)-2-Aminobutanoate; L-Methionine S-oxide; 4-Phospho-L-aspartate; 5-Methylthio-D-ribose; N-Formylmethionine; 3-Phosphonooxypyruvate; S-Inosyl-L-homocysteine; S-Ribosyl-L-homocysteine; S-Methyl-5-thio-D-ribose 1-phosphate; S-Methyl-5-thio-D-ribulose 1-phosphate; Nicotianamine; Aminoacyl-L-methionine; S-Glutathionyl-L-cysteine; 3-Sulfinylpyruvate; 3-Sulfopyruvate; 3-Mercaptolactate; S-Sulfo-L-cysteine; Ethylene; 3-(Methylthio)propanoate; Sulfur dioxide; 1-Deoxy-D-xylulose 5-phosphate; HSO3-; (S)-3-Sulfolactate; (2R)-3-Sulfolactate; 1,2-Dihydroxy-5-(methylthio)pent-1-en-3-one; 2,3-Diketo-5-methylthiopentyl-1-phosphate; 2-Hydroxy-3-keto-5-methylthiopentenyl-1-phosphate; N-Acyl-L-homoserine lactone; 5'-S-Methyl-5'-thioinosine; gamma-L-Glutamyl-L-2-aminobutyrate; Ophthalmate; S-Methyl-1-thio-D-xylulose 5-phosphate

The pathway described above: Cysteine and methionine metabolism - Neophocaena asiaeorientalis asiaeorientalis (Yangtze finless porpoise)
KEGG pathway nasi00270
Class: Metabolism > Amino acid metabolism

Cysteine and methionine are sulfur-containing amino acids. Cysteine is synthesized from serine through different pathways in different organism groups. In bacteria and plants, cysteine is converted from serine (via acetylserine) by transfer of hydrogen sulfide. In animals, methionine-derived homocysteine is used as sulfur source and its condensation product with serine (cystathionine) is converted to cysteine. Cysteine is metabolized to pyruvate in multiple routes. Methionine is an essential amino acid, which animals cannot synthesize. In bacteria and plants, methionine is synthesized from aspartate. S-Adenosylmethionine (SAM), synthesized from methionine and ATP, is a methyl group donor in many important transfer reactions including DNA methylation for regulation of gene expression. SAM may also be used to regenerate methionine in the methionine salvage pathway.

## Modules complete in this genome
Methionine degradation (M00035)
Methionine salvage pathway (M00034)
Cysteine biosynthesis, homocysteine + serine => cysteine (M00338)

## Related pathways
Glycolysis / Gluconeogenesis; Alanine, aspartate and glutamate metabolism; Glycine, serine and threonine metabolism; Valine, leucine and isoleucine biosynthesis; Taurine and hypotaurine metabolism; Glutathione metabolism; Pyruvate metabolism; Propanoate metabolism; Pantothenate and CoA biosynthesis; Terpenoid backbone biosynthesis; Sulfur metabolism
